Pathway: Arginine and proline metabolism - Streptantibioticus cattleyicolor NRRL 8057 = DSM 46488
KEGG pathway sct00330
Organism: Streptantibioticus cattleyicolor NRRL 8057 = DSM 46488 (Prokaryotes > Bacteria > Actinomycetota > Streptantibioticus)
Projected from a reference pathway through KEGG orthologs, so not all of it need apply to this organism.
Class: Metabolism > Amino acid metabolism

## Proline metabolism (module M00972, complete in this genome)
1. L-Ornithine <=> L-Glutamate 5-semialdehyde. L-Ornithine + 2-Oxoglutarate <=> L-Glutamate 5-semialdehyde + L-Glutamate (R00667, EC 2.6.1.13). Catalysed by ornithine--oxo-acid transaminase: rocD (SCAT_3752), SCAT_4948.
2. L-Glutamate 5-semialdehyde <=> (S)-1-Pyrroline-5-carboxylate. L-Glutamate 5-semialdehyde <=> (S)-1-Pyrroline-5-carboxylate + H2O (R03314). Non-enzymatic.
3. (S)-1-Pyrroline-5-carboxylate <=> L-Proline. L-Proline + NAD+ <=> (S)-1-Pyrroline-5-carboxylate + NADH + H+ (R01248, EC 1.5.1.2). Catalysed by pyrroline-5-carboxylate reductase: proC (SCAT_2600). Alternatively: L-Proline + NADP+ <=> (S)-1-Pyrroline-5-carboxylate + NADPH + H+ (R01251, EC 1.5.1.2). Catalysed by pyrroline-5-carboxylate reductase: proC.
4. L-Proline => (S)-1-Pyrroline-5-carboxylate. L-Proline + Quinone <=> (S)-1-Pyrroline-5-carboxylate + Hydroquinone (R01253, EC 1.5.5.2). Catalysed by proline dehydrogenase: SCAT_4352.

## Proline biosynthesis, glutamate => proline (module M00015, complete in this genome)
1. L-Glutamate => L-Glutamyl 5-phosphate. ATP + L-Glutamate <=> ADP + L-Glutamyl 5-phosphate (R00239, EC 2.7.2.11). Catalysed by glutamate 5-kinase: proB (SCAT_1631).
2. L-Glutamyl 5-phosphate => L-Glutamate 5-semialdehyde. L-Glutamate 5-semialdehyde + Orthophosphate + NADP+ <=> L-Glutamyl 5-phosphate + NADPH + H+ (R03313, EC 1.2.1.41). Catalysed by glutamate-5-semialdehyde dehydrogenase: proA (SCAT_1629).
3. L-Glutamate 5-semialdehyde <=> (S)-1-Pyrroline-5-carboxylate. L-Glutamate 5-semialdehyde <=> (S)-1-Pyrroline-5-carboxylate + H2O (R03314). Non-enzymatic.
4. (S)-1-Pyrroline-5-carboxylate <=> L-Proline. Reaction R01251 (proC), as in step 3 of module M00972.

## Polyamine biosynthesis, arginine => ornithine => putrescine (module M00134, complete in this genome)
1. L-Arginine => L-Ornithine. L-Arginine + 2 H2O <=> L-Ornithine + CO2 + 2 Ammonia (R13308, EC 3.5.3.27). Catalysed by arginine dihydrolase: SCAT_1360.
2. L-Ornithine => Putrescine. L-Ornithine <=> Putrescine + CO2 (R00670, EC 4.1.1.17). Catalysed by ornithine decarboxylase: SCAT_p0585.

## GABA biosynthesis, eukaryotes, putrescine => GABA (module M00135, partly present)
1. Putrescine => N-Acetylputrescine. Reaction R01156. No gene is listed for this step.
2. N-Acetylputrescine => N4-Acetylaminobutanal. N-Acetylputrescine + H2O + Oxygen <=> N4-Acetylaminobutanal + Ammonia + Hydrogen peroxide (R04025, EC 1.4.3.4). Catalysed by monoamine oxidase: SCAT_p0886, aofH (SCAT_p1120).
3. N4-Acetylaminobutanal => 4-Acetamidobutanoate. N4-Acetylaminobutanal + NAD+ + H2O <=> 4-Acetamidobutanoate + NADH + H+ (R05050, EC 1.2.1.3). Catalysed by aldehyde dehydrogenase (NAD+): SCAT_0916, SCAT_1417, dhaS (SCAT_3804), yfmT (SCAT_5410), ALDH3A (SCAT_p0642).
4. 4-Acetamidobutanoate => 4-Aminobutanoate. Reaction R01987. No gene is listed for this step.

## Further reactions
* L-Arginine => Agmatine. L-Arginine <=> Agmatine + CO2 (R00566, EC 4.1.1.19). Catalysed by arginine decarboxylase: SCAT_0033.
* L-Glutamate 5-semialdehyde => L-Glutamate. L-Glutamate 5-semialdehyde + NADP+ + H2O <=> L-Glutamate + NADPH + H+ (R13148, EC 1.2.1.88). Catalysed by 1-pyrroline-5-carboxylate dehydrogenase: SCAT_4353.
* 4-Guanidinobutanamide => 4-Guanidinobutanoate. 4-Guanidinobutanamide + H2O <=> 4-Guanidinobutanoate + Ammonia (R03180, EC 3.5.1.4). Catalysed by amidase: SCAT_0168, bam (SCAT_3582), SCAT_5475, nylA (SCAT_p0342), amiC (SCAT_p0527).
* Agmatine => N-Carbamoylputrescine. Agmatine + H2O <=> N-Carbamoylputrescine + Ammonia (R01416, EC 3.5.3.12). Catalysed by agmatine deiminase: aguA (SCAT_4359).
* 4-Aminobutyraldehyde => 4-Aminobutanoate. 4-Aminobutyraldehyde + NADP+ + H2O <=> 4-Aminobutanoate + NADPH + H+ (R01986, EC 1.2.1.3). Catalysed by aldehyde dehydrogenase (NAD+): SCAT_0916, SCAT_1417, dhaS, yfmT, ALDH3A.
* 4-Aminobutyraldehyde => 4-Aminobutanoate. 4-Aminobutyraldehyde + NAD+ + H2O <=> 4-Aminobutanoate + NADH + H+ (R02549, EC 1.2.1.3). Catalysed by aldehyde dehydrogenase (NAD+): SCAT_0916, SCAT_1417, dhaS, yfmT, ALDH3A.
* Putrescine => 4-Aminobutyraldehyde. Putrescine + 2-Oxoglutarate <=> 4-Aminobutyraldehyde + L-Glutamate (R01155, EC 2.6.1.82). Catalysed by putrescine aminotransferase: patA (SCAT_5590).
* Creatinine => N-Methylhydantoin. Creatinine + H2O <=> N-Methylhydantoin + Ammonia (R02922, EC 3.5.4.21). Catalysed by cytosine/creatinine deaminase: SCAT_3551.
* L-Glutamate 5-semialdehyde => L-Glutamate. L-Glutamate 5-semialdehyde + NAD+ + H2O <=> L-Glutamate + NADH + H+ (R00245, EC 1.2.1.88). Catalysed by 1-pyrroline-5-carboxylate dehydrogenase: SCAT_4353.
* (S)-1-Pyrroline-5-carboxylate => L-Glutamate. (S)-1-Pyrroline-5-carboxylate + NAD+ + 2 H2O <=> L-Glutamate + NADH + H+ (R00707, EC 1.2.1.88). Catalysed by 1-pyrroline-5-carboxylate dehydrogenase: SCAT_4353.
* L-1-Pyrroline-3-hydroxy-5-carboxylate => Hydroxyproline. Hydroxyproline + NAD+ <=> L-1-Pyrroline-3-hydroxy-5-carboxylate + NADH + H+ (R03291, EC 1.5.1.2). Catalysed by pyrroline-5-carboxylate reductase: proC.
* L-1-Pyrroline-3-hydroxy-5-carboxylate => Hydroxyproline. Hydroxyproline + NADP+ <=> L-1-Pyrroline-3-hydroxy-5-carboxylate + NADPH + H+ (R03293, EC 1.5.1.2). Catalysed by pyrroline-5-carboxylate reductase: proC.
* L-4-Hydroxyglutamate semialdehyde => L-erythro-4-Hydroxyglutamate. L-erythro-4-Hydroxyglutamate + NADH + H+ <=> L-4-Hydroxyglutamate semialdehyde + NAD+ + H2O (R05051, EC 1.2.1.88). Catalysed by 1-pyrroline-5-carboxylate dehydrogenase: SCAT_4353.
* L-erythro-4-Hydroxyglutamate => (4R)-4-Hydroxy-2-oxoglutarate. L-erythro-4-Hydroxyglutamate + 2-Oxoglutarate <=> (4R)-4-Hydroxy-2-oxoglutarate + L-Glutamate (R05052, EC 2.6.1.1). Catalysed by aspartate aminotransferase: aspC (SCAT_3558).
* L-1-Pyrroline-3-hydroxy-5-carboxylate => L-erythro-4-Hydroxyglutamate. L-1-Pyrroline-3-hydroxy-5-carboxylate + NAD+ + 2 H2O <=> L-erythro-4-Hydroxyglutamate + NADH + H+ (R04444, EC 1.2.1.88). Catalysed by 1-pyrroline-5-carboxylate dehydrogenase: SCAT_4353.
* L-1-Pyrroline-3-hydroxy-5-carboxylate => L-erythro-4-Hydroxyglutamate. L-1-Pyrroline-3-hydroxy-5-carboxylate + NADP+ + 2 H2O <=> L-erythro-4-Hydroxyglutamate + NADPH + H+ (R04445, EC 1.2.1.88). Catalysed by 1-pyrroline-5-carboxylate dehydrogenase: SCAT_4353.
* L-Proline <=> D-Proline (R01255, EC 5.1.1.4). Catalysed by proline racemase: SCAT_p1450.
* D-Proline => 1-Pyrroline-2-carboxylate. D-Proline + Oxygen <=> 1-Pyrroline-2-carboxylate + Hydrogen peroxide (R02894, EC 1.4.3.3). Catalysed by D-amino-acid oxidase: SCAT_2906, SCAT_4156, SCAT_p0271.
* Peptide => L-Proline. Peptide + H2O <=> L-Proline + Peptide (R00135, EC 3.4.11.5). Catalysed by proline iminopeptidase: SCAT_5643.

## Other genes on the map
* gbh (SCAT_1848): Guanidinobutyrase [K25365; EC 3.5.3.7, 3.5.3.10]

## Modules complete in this genome
* Polyamine biosynthesis, arginine => ornithine => putrescine (M00134)
* Proline biosynthesis, glutamate => proline (M00015)
* Proline degradation, proline => glutamate (M00970)
* Proline metabolism (M00972)
